Organism: Jannaschia helgolandensis. Proteins placed by automatic annotation (unreviewed entries).

Sub-pathway: menaquinol from 1,4-dihydroxy-2-naphthoate
Step 2 of 2: demethylmenaquinone methyltransferase (EC 2.1.1.163); 2-methoxy-6-polyprenyl-1,4-benzoquinol methylase (EC 2.1.1.201). Genes: ubiE (SAMN04488526_0701, A0A1H7HFP1)
  a 2-demethylmenaquinol + S-adenosyl-L-methionine = a menaquinol + S-adenosyl-L-homocysteine + H(+) [RHEA:42640]
  a 2-methoxy-6-(all-trans-polyprenyl)benzene-1,4-diol + S-adenosyl-L-methionine = a 5-methoxy-2-methyl-3-(all-trans-polyprenyl)benzene-1,4-diol + S-adenosyl-L-homocysteine + H(+) [RHEA:28286]

Pathway: menaquinone biosynthesis (quinol/quinone metabolism) in Jannaschia helgolandensis.
